Organism: Rattus norvegicus (translated from human by orthology)
Evidence: text mining, prediction, high-throughput screens or automatic expansion of pathway diagrams; not curated as such by hand

Text-mined or predicted regulation:
- Transcription factors without a cited paper, each regulates transcription of [this gene product]: A0A8I5ZMQ8 [HOCOMOCO, JASPAR, PAZAR, DoRothEA confidence C]; A6IYS9, A6KIC0, Foxj2, Smad5, Tgif2 [ReMap, DoRothEA confidence D]; Atf4 [ARACNe-GTEx, JASPAR, ReMap, DoRothEA confidence B]; Cebpb, Ebf1 [ENCODE-proximal]; E2f4 [ARACNe-GTEx, PAZAR, DoRothEA confidence D]; Egr1, Ets1, Fos, Gata2, Mitf, Zfp263 [PAZAR, DoRothEA confidence D]

Target: Timm44
Identifier: A0A8I5ZV20